TRNA-queuosine biosynthesis in Helicobacter japonicus

Class: tRNA modification. Proteins placed by automatic annotation (unreviewed entries).

Member: tRNA-guanosine(34) preQ1 transglycosylase (EC 2.4.2.29). Genes: tgt (LS65_000880, A0A4U8TRY4)
  7-aminomethyl-7-carbaguanine + guanosine(34) in tRNA = 7-aminomethyl-7-carbaguanosine(34) in tRNA + guanine [RHEA:24104]
Member: S-adenosylmethionine:tRNA ribosyltransferase-isomerase (EC 2.4.99.17). Genes: queA (LS65_001075, A0A4U8TRU9)
  7-aminomethyl-7-carbaguanosine(34) in tRNA + S-adenosyl-L-methionine = epoxyqueuosine(34) in tRNA + adenine + L-methionine + 2 H(+) [RHEA:32155]
Member: epoxyqueuosine reductase (EC 1.17.99.6). Genes: queH (LS65_002640, A0A099BBZ7)
  epoxyqueuosine(34) in tRNA + AH2 = queuosine(34) in tRNA + A + H2O [RHEA:32159]
